Heparan sulfate biosynthesis in Heterotrigona itama

Class: Glycan metabolism. Proteins placed by automatic annotation (unreviewed entries).

Member: protein xylosyltransferase (EC 2.4.2.26). Genes: MHI_LOCUS941449 (A0A6V7HMM8)
  L-seryl-[protein] + UDP-alpha-D-xylose = 3-O-(beta-D-xylosyl)-L-seryl-[protein] + UDP + H(+) [RHEA:50192]
Other members. Genes: MHI_LOCUS613944 (A0A6V7H8A7)
